tRNA Charging (SMP0390040)

Organism: Morganella morganii subsp. morganii KT
Category: Metabolite Pathway / Metabolic
Propagated by homology from SMP0000820

Summary
This pathway is a compilation of Escherichia coli tRNA charging reactions involving amino acids transported into the cell. The aminoacyl-tRNA synthetase is an enzyme that attaches the appropriate amino acid onto its tRNA by catalyzing the esterification of a specific cognate amino acid or its precursor to one of all its compatible cognate tRNAs to form an aminoacyl-tRNA, which plays an important role in RNA translation. 20 different Aminoacyl-tRNA synthetases can make 20 different types of aa-tRNA for each amino acid according to the genetic code. This process is called "charging" or "loading" the tRNA with amino acid. Ribosome can transfer the amino acid from tRNA to a growing peptide after the tRNA is charged.

Compounds and other labels in the diagram
ABC Transporter; Amino acid; Aspartate; Elongation; Glycine; Glycyl-tRNA(Gly); Isoleucine--tRNA ligase; L-Alanine; L-Alanyl-tRNA(Ala); L-Arginine; L-Arginyl-tRNA(Arg); L-Asparagine; L-Asparaginyl-tRNA(Asn); L-Aspartic acid; L-Aspartyl-tRNA(Asp); L-Cysteine; L-Cysteinyl-tRNA(Cys); L-Glutamic acid; L-Glutamine; L-Glutaminyl-tRNA(Gln); L-Glutamyl-tRNA(Glu); L-Histidine; L-Histidyl-tRNA(His); L-Isoleucine; L-Isoleucyl-tRNA(Ile); L-Leucine; L-Leucyl-tRNA(Leu); L-Lysine; L-Lysyl-tRNA(Lys); L-Methionine; L-methionyl-tRNA(Met); L-Phenylalanine; L-Phenylalanyl-tRNA(Phe); L-Proline; L-Prolyl-tRNA(Pro); L-Serine; L-Seryl-tRNA(Ser); L-Threonine; L-Threonyl-tRNA(Thr); L-Tryptophan; L-Tryptophyl-tRNA(Trp); L-Tyrosine; L-Tyrosyl-tRNA(Tyr); L-Valine; L-Valyl-tRNA(Val); Protein; Sirohydrochlorin; tRNA(Ala); tRNA(Arg); tRNA(Asn); tRNA(Asp); tRNA(Cys); tRNA(Gln); tRNA(Glu); tRNA(gly); tRNA(His); tRNA(Ile); tRNA(Leu); tRNA(Lys);  tRNA(Met); tRNA(Phe); tRNA(Pro); tRNA(Ser); tRNA(Thr); tRNA(Trp); tRNA(Tyr); tRNA(Val)